Pathway: Fructose and mannose metabolism - Pseudomonas glycinae
KEGG pathway pgy00051
Organism: Pseudomonas glycinae (Prokaryotes > Bacteria > other Gammaproteobacteria > Pseudomonas)
The steps and any description are KEGG's general ones. This genome's genes are matched to them by orthology.
Class: Metabolism > Carbohydrate metabolism

[GDP-Man biosynthesis, Fru-6P => GDP-Man (module M01000, complete in this genome)]
1) D-Fructose 6-phosphate <=> D-Mannose 6-phosphate. D-Mannose 6-phosphate <=> D-Fructose 6-phosphate (R00772, EC 5.3.1.8). Catalysed by mannose-1-phosphate guanylyltransferase / mannose-6-phosphate isomerase: AWU82_06530, AWU82_19135.
2) D-Mannose 6-phosphate <=> D-Mannose 1-phosphate (R01818, EC 5.4.2.8). Catalysed by phosphomannomutase / phosphoglucomutase: AWU82_07255.
3) D-Mannose 1-phosphate => GDP-mannose. GTP + D-Mannose 1-phosphate <=> Diphosphate + GDP-mannose (R00885, EC 2.7.7.13). Catalysed by mannose-1-phosphate guanylyltransferase / mannose-6-phosphate isomerase: AWU82_06530, AWU82_19135.

[GDP-D-Rha biosynthesis, GDP-Man => GDP-D-Rha (module M01018, complete in this genome)]
1) GDP-mannose => GDP-4-dehydro-6-deoxy-D-mannose. GDP-mannose <=> GDP-4-dehydro-6-deoxy-D-mannose + H2O (R00888, EC 4.2.1.47). Catalysed by GDPmannose 4,6-dehydratase: gmd (AWU82_06535).
2) GDP-4-dehydro-6-deoxy-D-mannose <=> GDP-6-deoxy-D-mannose. GDP-6-deoxy-D-mannose + NAD+ <=> GDP-4-dehydro-6-deoxy-D-mannose + NADH + H+ (R03397, EC 1.1.1.281). Catalysed by GDP-4-dehydro-6-deoxy-D-mannose reductase: AWU82_06540. Alternatively: GDP-6-deoxy-D-mannose + NADP+ <=> GDP-4-dehydro-6-deoxy-D-mannose + NADPH + H+ (R03399, EC 1.1.1.281). Catalysed by GDP-4-dehydro-6-deoxy-D-mannose reductase: AWU82_06540.

[Further reactions]
* D-Fructose => D-Fructose 6-phosphate. ATP + D-Fructose <=> ADP + D-Fructose 6-phosphate (R00760, EC 2.7.1.4). Catalysed by fructokinase: AWU82_14040.
* D-Fructose 1,6-bisphosphate => D-Fructose 6-phosphate. D-Fructose 1,6-bisphosphate + H2O <=> D-Fructose 6-phosphate + Orthophosphate (R00762, EC 3.1.3.11). Catalysed by fructose-1,6-bisphosphatase I: AWU82_21580.
* D-Fructose 1,6-bisphosphate <=> D-Glyceraldehyde 3-phosphate. D-Fructose 1,6-bisphosphate <=> Glycerone phosphate + D-Glyceraldehyde 3-phosphate (R01068, EC 4.1.2.13). Catalysed by fructose-bisphosphate aldolase, class II: fba (AWU82_08550).
* D-Glyceraldehyde 3-phosphate <=> Glycerone phosphate (R01015, EC 5.3.1.1). Catalysed by triosephosphate isomerase (TIM): AWU82_20010.
* D-Fructose 1-phosphate <=> Glycerone phosphate + D-Glyceraldehyde (R02568, EC 4.1.2.13). Catalysed by fructose-bisphosphate aldolase, class II: fba.
* D-Fructose 1-phosphate => D-Fructose 1,6-bisphosphate. ATP + D-Fructose 1-phosphate <=> ADP + D-Fructose 1,6-bisphosphate (R13203, EC 2.7.1.56). Catalysed by 1-phosphofructokinase: pfkB (AWU82_19900).
* D-Fructose => D-Fructose 1-phosphate. Protein N(pi)-phospho-L-histidine + D-Fructose <=> Protein histidine + D-Fructose 1-phosphate (R03232, EC 2.7.1.202). Catalysed by fructose PTS system EIIBC or EIIC component: AWU82_19895.
* GDP-mannose => GDP-D-mannuronate. GDP-mannose + H2O + 2 NAD+ <=> GDP-D-mannuronate + 2 NADH + 2 H+ (R00880, EC 1.1.1.132). Catalysed by GDP-mannose 6-dehydrogenase: AWU82_19080, AWU82_29005.
* GDP-D-mannuronate => (beta-D-Mannuronate)n. GDP-D-mannuronate + (beta-D-Mannuronate)n <=> (beta-D-Mannuronate)n + GDP (R08692, EC 2.4.1.33). Catalysed by mannuronan synthase: AWU82_19085, AWU82_29000; mannuronan synthase: AWU82_19090, AWU82_28995.
* (beta-D-Mannuronate)n <=> (Alginate)n (R08693, EC 5.1.3.37). Catalysed by mannuronan 5-epimerase: AWU82_19105, AWU82_28980.
* (Alginate)n <=> Oligouronide with 4-deoxy-alpha-L-erythro-hex-4-enopyranuronosyl group (R03706, EC 4.2.2.3). Catalysed by poly(beta-D-mannuronate) lyase: AWU82_19115, AWU82_28970.
* alpha-D-Glucose <=> D-Fructose (R00878, EC 5.3.1.5). Catalysed by xylose isomerase: xylA (AWU82_15550).
* L-Fuculose 1-phosphate => (S)-Lactaldehyde + Glycerone phosphate. L-Fuculose 1-phosphate <=> Glycerone phosphate + (S)-Lactaldehyde (R02262, EC 4.1.2.17). Catalysed by L-fuculose-phosphate aldolase: AWU82_22915.
* L-Fucose => L-Fucono-1,5-lactone. L-Fucose + NAD+ <=> L-Fucono-1,5-lactone + NADH + H+ (R08926, EC 1.1.1.122). Catalysed by D-threo-aldose 1-dehydrogenase: AWU82_10115.
* Mannitol <=> D-Fructose. Mannitol + NAD+ <=> D-Fructose + NADH + H+ (R00868, EC 1.1.1.67). Catalysed by mannitol 2-dehydrogenase: AWU82_14030.
* D-Mannitol 1-phosphate <=> Mannitol. D-Mannitol 1-phosphate + H2O <=> Mannitol + Orthophosphate (R02167, EC 3.1.3.22). Catalysed by mannitol-1-/sugar-/sorbitol-6-phosphatase: AWU82_10130.

[Modules complete in this genome]
* GDP-Man biosynthesis, Fru-6P => GDP-Man (M01000)
* GDP-D-Rha biosynthesis, GDP-Man => GDP-D-Rha (M01018)
